Folate biosynthesis in unclassified Phascolarctobacterium (metagenomic species pangenome msp_2015)
Subsystem of Gut microbiome atlas model msp_2015, a genome-scale metabolic model of unclassified Phascolarctobacterium (metagenomic species pangenome msp_2015). It holds 7 reactions.
The model file names no subsystems; reactions are grouped by the subsystem or pathway that their identifiers have in BiGG, VMH, KEGG or MetaCyc, so a group may be only a fragment of its pathway.

- H2O + GTP -> Formamidopyrimidine nucleoside triphosphate in the cytosol. GTP 7,8-8,9-dihydrolase (EC 3.5.4.16), no gene assigned.
- H2O + Formamidopyrimidine nucleoside triphosphate <-> Formate + H+ + 2,5-Diaminopyrimidine nucleoside triphosphate in the cytosol. Formamidopyrimidine nucleoside triphosphate 7,8-8,9-dihydrolase (EC 3.5.4.16), no gene assigned.
- 2,5-Diaminopyrimidine nucleoside triphosphate <-> 2,5-Diamino-6-(5'-triphosphoryl-3',4'-trihydroxy-2'-oxopentyl)- amino-4-oxopyrimidine in the cytosol. GTP 7,8-8,9-dihydrolase (EC 3.5.4.16, 6.-.-.-), no gene assigned.
- 2,5-Diamino-6-(5'-triphosphoryl-3',4'-trihydroxy-2'-oxopentyl)- amino-4-oxopyrimidine -> H2O + 7,8-Dihydroneopterin 3'-triphosphate in the cytosol. 2-Amino-4-hydroxy-6-(erythro-1,2,3-trihydroxypropyl) (EC 3.5.4.16), no gene assigned.
- 7,8-Dihydroneopterin 3'-triphosphate <-> H+ + Triphosphate + 6-Pyruvoyltetrahydropterin in the cytosol. 2-Amino-4-hydroxy-6-(erythro-1,2,3-trihydroxypropyl) (EC 4.2.3.12), no gene assigned.
- 3 H2O + 7,8-Dihydroneopterin 3'-triphosphate -> 3 Phosphate + 3 H+ + Dihydroneopterin in the cytosol. 2-Amino-4-hydroxy-6-(erythro-1,2,3-trihydroxypropyl) (EC 3.1.3.1), no gene assigned.
- ATP + 6-hydroxymethyl dihydropterin -> AMP + 2-Amino-4-hydroxy-6-hydroxymethyl-7-8-dihydropteridinediphosphate in the cytosol. ATP:2-amino-4-hydroxy-6-hydroxymethyl-7,8-dihydropteridine (EC 2.7.6.3), no gene assigned.